Pathway: Biosynthesis of various plant secondary metabolites - Parabacteroides sp. CT06
KEGG pathway parc00999
Organism: Parabacteroides sp. CT06 (Prokaryotes > Bacteria > Bacteroidota > Parabacteroides)
Derived from the reference map by orthology, which does not show that the pathway is active here.
Class: Metabolism > Biosynthesis of other secondary metabolites

Reactions:
L-Methionine => S-Adenosyl-L-methionine. Orthophosphate + Diphosphate + S-Adenosyl-L-methionine <=> ATP + L-Methionine + H2O (R00177, EC 2.5.1.6). Catalysed by S-adenosylmethionine synthetase: CI960_18225.
cis-beta-D-Glucosyl-2-hydroxycinnamate => cis-2-Hydroxycinnamate. cis-beta-D-Glucosyl-2-hydroxycinnamate + H2O <=> cis-2-Hydroxycinnamate + D-Glucose (R04998, EC 3.2.1.21). Catalysed by beta-glucosidase: CI960_09755, CI960_18370, CI960_21525, CI960_21530, CI960_21715, CI960_13190.
